Organism: Actinokineospora bangkokensis. Proteins placed by automatic annotation (unreviewed entries).

Sub-pathway: XMP from IMP
Step 1 of 1: IMP dehydrogenase (EC 1.1.1.205). Genes: guaB (BJP25_28535, A0A1Q9LEW0)
  IMP + NAD(+) + H2O = XMP + NADH + H(+) [RHEA:11708]

Pathway: XMP biosynthesis via de novo pathway (purine metabolism) in Actinokineospora bangkokensis.
